UDP-alpha-D-xylose biosynthesis in Neogale vison

Class: Nucleotide-sugar biosynthesis. Proteins placed by automatic annotation (unreviewed entries).

Sub-pathway: UDP-alpha-D-xylose from UDP-alpha-D-glucuronate
Step 1 of 1: UDP-glucuronate decarboxylase (EC 4.1.1.35). Genes: UXS1 (U6CSZ4)
  UDP-alpha-D-glucuronate + H(+) = UDP-alpha-D-xylose + CO2 [RHEA:23916]
